A KEGG organism pathway
Organism: Streptomyces deccanensis (Prokaryotes > Bacteria > Actinomycetota > Streptomyces)
The steps and any description are KEGG's general ones. This genome's genes are matched to them by orthology.

## Reactions
  Daidzin => Daidzein. Daidzin + H2O <=> Daidzein + beta-D-Glucose (R13051, EC 3.2.1.21). Catalysed by beta-glucosidase: L3078_32780, L3078_14160, L3078_06760; beta-glucosidase: L3078_15205, L3078_16980.
  Genistin => Genistein. Genistin + H2O <=> Genistein + beta-D-Glucose (R13052, EC 3.2.1.21). Catalysed by beta-glucosidase: L3078_32780, L3078_14160, L3078_06760; beta-glucosidase: L3078_15205, L3078_16980.
  Rutin => Isoquercitrin. Rutin + H2O <=> Isoquercitrin + beta-L-Rhamnose (R13063, EC 3.2.1.40). Catalysed by alpha-L-rhamnosidase: L3078_01820, L3078_01825, L3078_01885.
  Isoquercitrin => Quercetin. Isoquercitrin + H2O <=> Quercetin + beta-D-Glucose (R13065, EC 3.2.1.21). Catalysed by beta-glucosidase: L3078_32780, L3078_14160, L3078_06760; beta-glucosidase: L3078_15205, L3078_16980.
  Naringin => Naringenin 7-O-beta-D-glucoside. Naringin + H2O <=> Naringenin 7-O-beta-D-glucoside + beta-L-Rhamnose (R13064, EC 3.2.1.40). Catalysed by alpha-L-rhamnosidase: L3078_01820, L3078_01825, L3078_01885.
  Naringenin 7-O-beta-D-glucoside => Naringenin. Naringenin 7-O-beta-D-glucoside + H2O <=> Naringenin + beta-D-Glucose (R13081, EC 3.2.1.21). Catalysed by beta-glucosidase: L3078_32780, L3078_14160, L3078_06760; beta-glucosidase: L3078_15205, L3078_16980.

This pathway is Degradation of flavonoids - Streptomyces deccanensis.
KEGG pathway sdec00946
Class: Metabolism > Biosynthesis of other secondary metabolites

Flavonoids are polyphenolic compounds with the C6-C3-C6 skeleton structure. Natural flavonoids, including their O-glycoside and C-glycoside forms, are synthesized as plant secondary metabolites and thus ubiquitously found in foods of plant origin. Because of the potential health benefits of dietary flavonoids, there has been much interest in characterizing the involvement of gut microbiome and identifying key metabolites and their interactions. For example, equol metabolized from soy products is known to have estrogenic activity.
